Organism: Arabidopsis thaliana
Source: MapMan bin assignment (Mercator4 X4, Ensembl Plants 39)

Genes assigned to this bin (20):
- DVL21 (DVL family protein)
- RTFL1 (ROTUNDIFOLIA like 1)
- RTFL10 (ROTUNDIFOLIA like 10)
- RTFL11 (ROTUNDIFOLIA like 11)
- RTFL12 (ROTUNDIFOLIA like 12)
- RTFL13 (ROTUNDIFOLIA like 13)
- RTFL15 (ROTUNDIFOLIA like 15)
- RTFL16 (ROTUNDIFOLIA like 16)
- RTFL18 (ROTUNDIFOLIA like 18)
- RTFL19 (ROTUNDIFOLIA like 19)
- RTFL2 (ROTUNDIFOLIA like 2)
- RTFL20 (ROTUNDIFOLIA like 20)
- RTFL22 (ROTUNDIFOLIA like 22)
- RTFL3 (ROTUNDIFOLIA like 3)
- RTFL4 (ROTUNDIFOLIA like 4)
- RTFL5 (ROTUNDIFOLIA like 5)
- RTFL6 (ROTUNDIFOLIA like 6)
- RTFL7 (ROTUNDIFOLIA like 7)
- RTFL8 (ROTUNDIFOLIA like 8)
- RTFL9 (ROTUNDIFOLIA like 9)

MapMan bin: Phytohormones > signalling peptides > NCRP (non-cysteine-rich-peptide) category > DVL/ROT family > DVL/RTFL precursor polypeptide
Identifier: 11.10.1.6.1
Parent bin: Phytohormones > signalling peptides > NCRP (non-cysteine-rich-peptide) category > DVL/ROT family
